CDP-diacylglycerol biosynthesis in Grallaria varia

Class: Phospholipid metabolism. Proteins placed by automatic annotation (unreviewed entries).

Sub-pathway: CDP-diacylglycerol from sn-glycerol 3-phosphate
Step 3 of 3: phosphatidate cytidylyltransferase (EC 2.7.7.41). Genes: Cds1 (GRAVAR_R02184, A0A7K8ZK77)
  a 1,2-diacyl-sn-glycero-3-phosphate + CTP + H(+) = a CDP-1,2-diacyl-sn-glycerol + diphosphate [RHEA:16229]
  1-octadecanoyl-2-(9Z-octadecenoyl)-sn-glycero-3-phosphate + CTP + H(+) = 1-octadecanoyl-2-(9Z-octadecenoyl)-sn-glycero-3-cytidine-5'-diphosphate + diphosphate [RHEA:45664]
  1,2-di-(9Z,12Z-octadecadienoyl)-sn-glycero-3-phosphate + CTP + H(+) = 1,2-di-(9Z,12Z-octadecadienoyl)-sn-glycero-3-cytidine-5'-diphosphate + diphosphate [RHEA:45672]
  1-octadecanoyl-2-(9Z,12Z-octadecadienoyl)-sn-glycero-3-phosphate + CTP + H(+) = 1-octadecanoyl-2-(9Z,12Z-octadecadienoyl)-sn-glycero-3-cytidine-5'-diphosphate + diphosphate [RHEA:45660]
  1-octadecanoyl-2-(4Z,7Z,10Z,13Z,16Z,19Z-docosahexaenoyl)-sn-glycero-3-phosphate + CTP + H(+) = 1-octadecanoyl-2-(4Z,7Z,10Z,13Z,16Z,19Z-docosahexaenoyl)-sn-glycero-3-cytidine-5'-diphosphate + diphosphate [RHEA:45668]
  1,2-di-(5Z,8Z,11Z,14Z)-eicosatetraenoyl-sn-glycero-3-phosphate + CTP + H(+) = 1,2-di-(5Z,8Z,11Z,14Z-eicosatetraenoyl)-sn-glycero-3-cytidine-5'-diphosphate + diphosphate [RHEA:45656]
  1-hexadecanoyl-2-(5Z,8Z,11Z,14Z-eicosatetraenoyl)-sn-glycero-3-phosphate + CTP + H(+) = 1-hexadecanoyl-2-(5Z,8Z,11Z,14Z-eicosatetraenoyl)-sn-glycero-3-cytidine-5'-diphosphate + diphosphate [RHEA:45652]
  1-octadecanoyl-2-(5Z,8Z,11Z,14Z-eicosatetraenoyl)-sn-glycero-3-phosphate + CTP + H(+) = 1-octadecanoyl-2-(5Z,8Z,11Z,14Z-eicosatetraenoyl)-sn-glycero-3-cytidine-5'-diphosphate + diphosphate [RHEA:45648]
  1,2-di-(9Z-octadecenoyl)-sn-glycero-3-phosphate + CTP + H(+) = 1,2-di-(9Z-octadecenoyl)-sn-glycero-3-cytidine-5'-diphosphate + diphosphate [RHEA:45676]
Step 3 of 3: phosphatidate cytidylyltransferase (EC 2.7.7.41). Genes: Cds2 (GRAVAR_R11578, A0A7K8ZQI5)
  a 1,2-diacyl-sn-glycero-3-phosphate + CTP + H(+) = a CDP-1,2-diacyl-sn-glycerol + diphosphate [RHEA:16229]
  1,2-di-(9Z-octadecenoyl)-sn-glycero-3-phosphate + CTP + H(+) = 1,2-di-(9Z-octadecenoyl)-sn-glycero-3-cytidine-5'-diphosphate + diphosphate [RHEA:45676]
  1-hexadecanoyl-2-(5Z,8Z,11Z,14Z-eicosatetraenoyl)-sn-glycero-3-phosphate + CTP + H(+) = 1-hexadecanoyl-2-(5Z,8Z,11Z,14Z-eicosatetraenoyl)-sn-glycero-3-cytidine-5'-diphosphate + diphosphate [RHEA:45652]
  1-octadecanoyl-2-(5Z,8Z,11Z,14Z-eicosatetraenoyl)-sn-glycero-3-phosphate + CTP + H(+) = 1-octadecanoyl-2-(5Z,8Z,11Z,14Z-eicosatetraenoyl)-sn-glycero-3-cytidine-5'-diphosphate + diphosphate [RHEA:45648]
  1-octadecanoyl-2-(9Z-octadecenoyl)-sn-glycero-3-phosphate + CTP + H(+) = 1-octadecanoyl-2-(9Z-octadecenoyl)-sn-glycero-3-cytidine-5'-diphosphate + diphosphate [RHEA:45664]
  1,2-di-(9Z,12Z-octadecadienoyl)-sn-glycero-3-phosphate + CTP + H(+) = 1,2-di-(9Z,12Z-octadecadienoyl)-sn-glycero-3-cytidine-5'-diphosphate + diphosphate [RHEA:45672]
  1-octadecanoyl-2-(4Z,7Z,10Z,13Z,16Z,19Z-docosahexaenoyl)-sn-glycero-3-phosphate + CTP + H(+) = 1-octadecanoyl-2-(4Z,7Z,10Z,13Z,16Z,19Z-docosahexaenoyl)-sn-glycero-3-cytidine-5'-diphosphate + diphosphate [RHEA:45668]
  1-octadecanoyl-2-(9Z,12Z-octadecadienoyl)-sn-glycero-3-phosphate + CTP + H(+) = 1-octadecanoyl-2-(9Z,12Z-octadecadienoyl)-sn-glycero-3-cytidine-5'-diphosphate + diphosphate [RHEA:45660]
  1,2-di-(5Z,8Z,11Z,14Z)-eicosatetraenoyl-sn-glycero-3-phosphate + CTP + H(+) = 1,2-di-(5Z,8Z,11Z,14Z-eicosatetraenoyl)-sn-glycero-3-cytidine-5'-diphosphate + diphosphate [RHEA:45656]

Not placed at a step:
Other members. Genes: Tamm41 (GRAVAR_R13179, A0A7K8ZE99)
